A KEGG organism pathway
Organism: Candidatus Schneideria nysicola (Prokaryotes > Bacteria > Enterobacteria > Schneideria)
The steps and any description are KEGG's general ones. This genome's genes are matched to them by orthology.

Reactions
  D-Glucose 6-phosphate <=> D-Fructose 6-phosphate (R00771, EC 5.3.1.9). Catalysed by glucose-6-phosphate isomerase: pgi (KEC38_01090).
  alpha,alpha-Trehalose => alpha,alpha'-Trehalose 6-phosphate. alpha,alpha-Trehalose + Protein N(pi)-phospho-L-histidine <=> alpha,alpha'-Trehalose 6-phosphate + Protein histidine (R02780, EC 2.7.1.201). Catalysed by sugar PTS system EIIA component: crr (KEC38_02845).
  Maltose => Maltose 6'-phosphate. Protein N(pi)-phospho-L-histidine + Maltose <=> Protein histidine + Maltose 6'-phosphate (R04111, EC 2.7.1.208). Catalysed by sugar PTS system EIIA component: crr.

The pathway described above: Starch and sucrose metabolism - Candidatus Schneideria nysicola
KEGG pathway sny00500
Class: Metabolism > Carbohydrate metabolism
